Ubiquinone and other terpenoid-quinone biosynthesis - Marinobacterium sp. LSUCC0821
KEGG pathway marl00130
Organism: Marinobacterium sp. LSUCC0821 (Prokaryotes > Bacteria > other Gammaproteobacteria > Marinobacterium)
The steps and any description are KEGG's general ones. This genome's genes are matched to them by orthology.
Only part of this genome's gene assignments is listed here.
Class: Metabolism > Metabolism of cofactors and vitamins

Ubiquinone biosynthesis, prokaryotes, chorismate (+ polyprenyl-PP) => ubiquinol (module M00117, partly present):
1) Chorismate <=> 4-Hydroxybenzoate. Reaction R01302.
2) 4-Hydroxybenzoate + all-trans-Polyprenyl diphosphate => 4-Hydroxy-3-polyprenylbenzoate. all-trans-Polyprenyl diphosphate + 4-Hydroxybenzoate <=> 4-Hydroxy-3-polyprenylbenzoate + Diphosphate (R05000, EC 2.5.1.39). Catalysed by 4-hydroxybenzoate polyprenyltransferase: ubiA (HH196_08900).
3) 4-Hydroxy-3-polyprenylbenzoate => 2-Polyprenylphenol. 2-Polyprenylphenol + CO2 <=> 4-Hydroxy-3-polyprenylbenzoate (R04985, EC 4.1.1.98). Catalysed by 4-hydroxy-3-polyprenylbenzoate decarboxylase: ubiD (HH196_08005); flavin prenyltransferase: HH196_01025.
4) 2-Polyprenylphenol => 2-Polyprenyl-6-hydroxyphenol. 2-Polyprenylphenol + NADPH + H+ + Oxygen <=> 2-Polyprenyl-6-hydroxyphenol + NADP+ + H2O (R08768, EC 1.14.13.240). Catalysed by 2-polyprenylphenol 6-hydroxylase: HH196_07880.
5) 2-Polyprenyl-6-hydroxyphenol => 2-Polyprenyl-6-methoxyphenol. 2-Polyprenyl-6-hydroxyphenol + S-Adenosyl-L-methionine <=> 2-Polyprenyl-6-methoxyphenol + S-Adenosyl-L-homocysteine (R08769, EC 2.1.1.222). Catalysed by 2-polyprenyl-6-hydroxyphenyl methylase / 3-demethylubiquinone-9 3-methyltransferase: ubiG (HH196_06040).
6) 2-Polyprenyl-6-methoxyphenol => 2-Methoxy-6-all-trans-polyprenyl-1,4-benzoquinol. 2-Polyprenyl-6-methoxyphenol + Oxygen <=> 2-Methoxy-6-all-trans-polyprenyl-1,4-benzoquinol + H2O (R12658, EC 1.14.13.-). Catalysed by 2-octaprenyl-6-methoxyphenol hydroxylase: ubiH (HH196_07885).
7) 2-Methoxy-6-all-trans-polyprenyl-1,4-benzoquinol => 5-Methoxy-2-methyl-3-(all-trans-polyprenyl)benzene-1,4-diol. S-Adenosyl-L-methionine + 2-Methoxy-6-all-trans-polyprenyl-1,4-benzoquinol <=> S-Adenosyl-L-homocysteine + 5-Methoxy-2-methyl-3-(all-trans-polyprenyl)benzene-1,4-diol (R09737, EC 2.1.1.201). Catalysed by demethylmenaquinone methyltransferase / 2-methoxy-6-polyprenyl-1,4-benzoquinol methylase: ubiE (HH196_09825).
8) 5-Methoxy-2-methyl-3-(all-trans-polyprenyl)benzene-1,4-diol => 3-Demethylubiquinol. 5-Methoxy-2-methyl-3-(all-trans-polyprenyl)benzene-1,4-diol + Reduced acceptor + Oxygen <=> 3-Demethylubiquinol + Acceptor + H2O (R12067, EC 1.14.99.60). Catalysed by 3-demethoxyubiquinol 3-hydroxylase: ubiF (HH196_03730).
9) 3-Demethylubiquinol => Ubiquinol. S-Adenosyl-L-methionine + 3-Demethylubiquinol <=> S-Adenosyl-L-homocysteine + Ubiquinol (R12657, EC 2.1.1.64). Catalysed by 2-polyprenyl-6-hydroxyphenyl methylase / 3-demethylubiquinone-9 3-methyltransferase: ubiG.

Further reactions:
Demethylmenaquinol => Menaquinol. Demethylmenaquinol + S-Adenosyl-L-methionine <=> Menaquinol + S-Adenosyl-L-homocysteine (R09736, EC 2.1.1.163). Catalysed by demethylmenaquinone methyltransferase / 2-methoxy-6-polyprenyl-1,4-benzoquinol methylase: ubiE.
Phylloquinone => Phylloquinol. Phylloquinone + NADH + H+ <=> Phylloquinol + NAD+ (R03816, EC 1.6.5.2). Catalysed by NAD(P)H dehydrogenase (quinone): wrbA (HH196_05510).
Links 2-Polyprenyl-3-methyl-6-methoxy-1,4-benzoquinone and 2-Polyprenyl-3-methyl-5-hydroxy-6-methoxy-1,4-benzoquinone. 2-Polyprenyl-3-methyl-6-methoxy-1,4-benzoquinone + Reduced acceptor + Oxygen <=> 2-Polyprenyl-3-methyl-5-hydroxy-6-methoxy-1,4-benzoquinone + Acceptor + H2O (R08775, EC 1.14.13.-). Catalysed by 3-demethoxyubiquinol 3-hydroxylase: ubiF.
Menaquinone => Menaquinol. Menaquinone + H+ + NADH <=> Menaquinol + NAD+ (R02964, EC 1.6.5.2). Catalysed by NAD(P)H dehydrogenase (quinone): wrbA.
4-Hydroxybenzoyl-CoA => 4-Hydroxybenzoate. 4-Hydroxybenzoyl-CoA + H2O <=> 4-Hydroxybenzoate + CoA (R01301, EC 3.1.2.23). Catalysed by 4-hydroxybenzoyl-CoA thioesterase: ybgC (HH196_01730).
2-Polyprenyl-6-methoxyphenol + Oxygen <=> 2-Polyprenyl-6-methoxy-1,4-benzoquinone + H2O (R08773, EC 1.14.13.-). Catalysed by 2-octaprenyl-6-methoxyphenol hydroxylase: ubiH.
2-Polyprenyl-6-methoxy-1,4-benzoquinone + S-Adenosyl-L-methionine <=> 2-Polyprenyl-3-methyl-6-methoxy-1,4-benzoquinone + S-Adenosyl-L-homocysteine (R08774). Catalysed by demethylmenaquinone methyltransferase / 2-methoxy-6-polyprenyl-1,4-benzoquinol methylase: ubiE.
